Pathway: Aminoacyl-tRNA biosynthesis - Sporosarcina sp. P33
KEGG pathway spor00970
Organism: Sporosarcina sp. P33 (Prokaryotes > Bacteria > Bacilli > Sporosarcina)
Projected from a reference pathway through KEGG orthologs, so not all of it need apply to this organism.
Class: Genetic Information Processing > Translation

[Reactions]
L-Asparaginyl-tRNA(Asn) => L-Aspartyl-tRNA(Asn). L-Asparaginyl-tRNA(Asn) + L-Glutamate + Orthophosphate + ADP <=> L-Aspartyl-tRNA(Asn) + L-Glutamine + ATP + H2O (R04212, EC 6.3.5.6). Catalysed by aspartyl-tRNA(Asn)/glutamyl-tRNA(Gln) amidotransferase subunit A: gatA (SporoP33_05950).
L-Glutamate => L-Glutamyl-tRNA(Gln). ATP + L-Glutamate + tRNA(Gln) <=> AMP + Diphosphate + L-Glutamyl-tRNA(Gln) (R03651, EC 6.1.1.24). Catalysed by nondiscriminating glutamyl-tRNA synthetase: SporoP33_08000.
Glutaminyl-tRNA => L-Glutamyl-tRNA(Gln). Glutaminyl-tRNA + L-Glutamate + Orthophosphate + ADP <=> L-Glutamyl-tRNA(Gln) + L-Glutamine + ATP + H2O (R03905, EC 6.3.5.7). Catalysed by aspartyl-tRNA(Asn)/glutamyl-tRNA(Gln) amidotransferase subunit A: gatA.
L-Glutamate => L-Glutamyl-tRNA(Glu). tRNA(Glu) + L-Glutamate + ATP <=> L-Glutamyl-tRNA(Glu) + Diphosphate + AMP (R05578, EC 6.1.1.24). Catalysed by nondiscriminating glutamyl-tRNA synthetase: SporoP33_08000.

[Other genes on the map]
SporoP33_03580: tRNA-Ala [K14218]
SporoP33_03635: tRNA-Ala [K14218]
SporoP33_05215: tRNA-Ala [K14218]
SporoP33_09800: tRNA-Ala [K14218]
SporoP33_11080: tRNA-Ala [K14218]
SporoP33_01785: tRNA-Arg [K14219]
SporoP33_01825: tRNA-Arg [K14219]
SporoP33_01850: tRNA-Arg [K14219]
SporoP33_03590: tRNA-Arg [K14219]
SporoP33_04845: tRNA-Arg [K14219]
SporoP33_09790: tRNA-Arg [K14219]
SporoP33_03535: tRNA-Asn [K14220]
SporoP33_05200: tRNA-Asn [K14220]
SporoP33_07530: tRNA-Asn [K14220]
SporoP33_03555: tRNA-Asp [K14221]
SporoP33_05175: tRNA-Asp [K14221]
SporoP33_07020: tRNA-Asp [K14221]
SporoP33_05130: tRNA-Cys [K14222]
SporoP33_05140: tRNA-Gln [K14223]
SporoP33_07055: tRNA-Gln [K14223]
SporoP33_07510: tRNA-Gln [K14223]
SporoP33_03525: tRNA-Glu [K14224]
SporoP33_05190: tRNA-Glu [K14224]
SporoP33_07060: tRNA-Glu [K14224]
SporoP33_07520: tRNA-Glu [K14224]
SporoP33_03545: tRNA-Gly [K14225]
SporoP33_03600: tRNA-Gly [K14225]
SporoP33_05135: tRNA-Gly [K14225]
SporoP33_07040: tRNA-Gly [K14225]
SporoP33_09780: tRNA-Gly [K14225]
SporoP33_05145: tRNA-His [K14226]
SporoP33_05150: tRNA-His [K14226]
SporoP33_03540: tRNA-Ile [K14227]
SporoP33_03640: tRNA-Ile [K14227]
SporoP33_05220: tRNA-Ile [K14227]
SporoP33_03595: tRNA-Leu [K14228]
SporoP33_03605: tRNA-Leu [K14228]
SporoP33_05125: tRNA-Leu [K14228]
SporoP33_07045: tRNA-Leu [K14228]
SporoP33_09775: tRNA-Leu [K14228]
SporoP33_09785: tRNA-Leu [K14228]
SporoP33_03610: tRNA-Lys [K14229]
SporoP33_07050: tRNA-Lys [K14229]
SporoP33_09770: tRNA-Lys [K14229]
SporoP33_03560: tRNA-Met [K14230]
SporoP33_03570: tRNA-Met [K14230]
SporoP33_03575: tRNA-Met [K14230]
SporoP33_05180: tRNA-Met [K14230]
SporoP33_09670: tRNA-Met [K14230]
SporoP33_03550: tRNA-Phe [K14231]
SporoP33_05170: tRNA-Phe [K14231]
SporoP33_03585: tRNA-Pro [K14232]
SporoP33_09795: tRNA-Pro [K14232]
SporoP33_03530: tRNA-Ser [K14233]
SporoP33_03565: tRNA-Ser [K14233]
SporoP33_05195: tRNA-Ser [K14233]
SporoP33_09355: tRNA-Ser [K14233]
SporoP33_03615: tRNA-Thr [K14234]
SporoP33_05165: tRNA-Thr [K14234]
SporoP33_07525: tRNA-Thr [K14234]
SporoP33_09765: tRNA-Thr [K14234]
SporoP33_05155: tRNA-Trp [K14235]
SporoP33_05160: tRNA-Tyr [K14236]
SporoP33_07515: tRNA-Tyr [K14236]
SporoP33_03620: tRNA-Val [K14237]
SporoP33_05185: tRNA-Val [K14237]
SporoP33_09760: tRNA-Val [K14237]
SporoP33_13400: tRNA-Val [K14237]
SporoP33_05945: aspartyl/glutamyl-tRNA amidotransferase subunit
SporoP33_05955: asparaginyl/glutamyl-tRNA amidotransferase subunit
